Organism: Rattus norvegicus (translated from human by orthology)

Regulation collected from pathway and interaction resources:
1. A6HC66 regulates transcription of [this gene product] [HTRIdb; PMID 19828020]
2. Binding partners, no direction known: Tes [HINT, HPRD, IntAct, Lit-BM-17, SPIKE; PMID 12571287, 21278383, 12695497, 16189514]

Target: Actl7a
Identifier: Q641W9
Protein name: Actin-like protein 7A